Lipopolysaccharide biosynthesis in Acidithiobacillus ferridurans

Class: Bacterial outer membrane biogenesis. Proteins placed by automatic annotation (unreviewed entries).

Member: 3-deoxy-8-phosphooctulonate synthase (EC 2.5.1.55). Genes: kdsA (AFERRID_20830, A0A2Z6IN75)
  D-arabinose 5-phosphate + phosphoenolpyruvate + H2O = 3-deoxy-alpha-D-manno-2-octulosonate-8-phosphate + phosphate [RHEA:14053]
